Megacystis-Microcolon-Intestinal Hypoperistalsis Syndrome 5
Mus musculus, Rat Genome Database disease ontology annotations

A form of visceral myopathy characterized by significant inter- and intrafamilial variability, with the most severely affected patients exhibiting prenatal bladder enlargement, intestinal malrotation, neonatal functional gastrointestinal obstruction, and chronic dependence on total parenteral nutrition (TPN) and urinary catheterization. Caused by heterozygous mutation in the ACTG2 gene on chromosome 2p13. (OMIM)

Identifier: DOID:9000803
Synonyms: MMIHS5
Parent terms: is a megacystis-microcolon-intestinal hypoperistalsis syndrome
Evidence codes: ISO sequence orthology

Genes annotated directly (1):
- Actg2 (actin, gamma 2, smooth muscle, enteric): ISO from OMIM; ISO from ClinVar PMID:11474115
